Selenocysteinyl-tRNA(Sec) biosynthesis in Photobacterium swingsii

Class: Aminoacyl-tRNA biosynthesis. Proteins placed by automatic annotation (unreviewed entries).

Sub-pathway: L-seryl-tRNA(Sec) from L-serine and tRNA(Sec)
Step 1 of 1: serine--tRNA ligase (EC 6.1.1.11). Genes: serS (C9I94_02160, A0A0J8Y3A6)
  tRNA(Ser) + L-serine + ATP = L-seryl-tRNA(Ser) + AMP + diphosphate + H(+) [RHEA:12292]
  tRNA(Sec) + L-serine + ATP = L-seryl-tRNA(Sec) + AMP + diphosphate + H(+) [RHEA:42580]

Sub-pathway: selenocysteinyl-tRNA(Sec) from L-seryl-tRNA(Sec) (bacterial route)
Step 1 of 1: L-seryl-tRNA(Sec) selenium transferase (EC 2.9.1.1). Genes: selA (C9I94_07895, A0A0J8VFL0)
  L-seryl-tRNA(Sec) + selenophosphate + H(+) = L-selenocysteinyl-tRNA(Sec) + phosphate [RHEA:22728]
